A KEGG organism pathway
Organism: Photorhabdus thracensis (Prokaryotes > Bacteria > Enterobacteria > Photorhabdus)
The steps and any description are KEGG's general ones. This genome's genes are matched to them by orthology.

## Genes
  VY86_18745: glyceraldehyde-3-phosphate dehydrogenase [K00134; EC 1.2.1.12]
  VY86_02375: type III export protein pscF [K03221]

Name of this pathway: Pathogenic Escherichia coli infection - Photorhabdus thracensis
KEGG pathway ptt05130
Class: Human Diseases > Infectious disease: bacterial
